L-isoleucine biosynthesis in Bradyrhizobium lablabi

Class: Amino-acid biosynthesis. Proteins placed by automatic annotation (unreviewed entries).

Sub-pathway: 2-oxobutanoate from pyruvate
Step 1 of 3: (R)-citramalate synthase (EC 2.3.3.21). Genes: CQ14_02685 (A0A0R3N8Z1), SAMN05444159_0758 (A0A1M6JRW0)
  pyruvate + acetyl-CoA + H2O = (3R)-citramalate + CoA + H(+) [RHEA:19045]

Sub-pathway: L-isoleucine from 2-oxobutanoate
Step 1 of 4: acetolactate synthase (EC 2.2.1.6). Genes: CQ14_36525 (A0A0R3MQR4), CQ14_36515 (A0A0R3MVJ1), SAMN05444159_2128 (A0A1M6NV47), SAMN05444159_2130 (A0A1M6NVC5)
  2 pyruvate + H(+) = (2S)-2-acetolactate + CO2 [RHEA:25249]
Step 2 of 4: ketol-acid reductoisomerase (NADP(+)) (EC 1.1.1.86); ketol-acid reductoisomerase [NAD(P)(+)] (EC 1.1.1.383). Genes: ilvC (CQ14_36495, A0A0R3MQG2), ilvC (SAMN05444159_2124, A0A1M6NV63)
  (2R)-2,3-dihydroxy-3-methylbutanoate + NADP(+) = (2S)-2-acetolactate + NADPH + H(+) [RHEA:22068]
  (2R,3R)-2,3-dihydroxy-3-methylpentanoate + NADP(+) = (S)-2-ethyl-2-hydroxy-3-oxobutanoate + NADPH + H(+) [RHEA:13493]
Step 3 of 4: dihydroxy-acid dehydratase (EC 4.2.1.9). Genes: ilvD (CQ14_27655, A0A0R3M8Q8), ilvD (CQ14_25300, A0A0R3MFD5), ilvD (SAMN05444159_7400, A0A1M7F7B8)
  (2R)-2,3-dihydroxy-3-methylbutanoate = 3-methyl-2-oxobutanoate + H2O [RHEA:24809]
  (2R,3R)-2,3-dihydroxy-3-methylpentanoate = (S)-3-methyl-2-oxopentanoate + H2O [RHEA:27694]
Step 3 of 4: dihydroxy-acid dehydratase (EC 4.2.1.9). Genes: ilvD (SAMN05444159_5969, A0A1M7AVF3)
  (2R,3R)-2,3-dihydroxy-3-methylpentanoate = (S)-3-methyl-2-oxopentanoate + H2O [RHEA:27694]
  (2R)-2,3-dihydroxy-3-methylbutanoate = 3-methyl-2-oxobutanoate + H2O [RHEA:24809]
Step 4 of 4: branched-chain-amino-acid transaminase (EC 2.6.1.42). Genes: SAMN05444159_5298 (A0A1M6YQ28)
  L-leucine + 2-oxoglutarate = 4-methyl-2-oxopentanoate + L-glutamate [RHEA:18321]
  L-isoleucine + 2-oxoglutarate = (S)-3-methyl-2-oxopentanoate + L-glutamate [RHEA:24801]
  L-valine + 2-oxoglutarate = 3-methyl-2-oxobutanoate + L-glutamate [RHEA:24813]
Step 4 of 4: branched-chain-amino-acid transaminase (EC 2.6.1.42). Genes: ilvE (CQ14_34105, A0A0R3NAW6)
  L-isoleucine + 2-oxoglutarate = (S)-3-methyl-2-oxopentanoate + L-glutamate [RHEA:24801]
  L-leucine + 2-oxoglutarate = 4-methyl-2-oxopentanoate + L-glutamate [RHEA:18321]
  L-valine + 2-oxoglutarate = 3-methyl-2-oxobutanoate + L-glutamate [RHEA:24813]
